MapMan bin: External stimuli response > toxic compounds > arsenic > vacuolar sequestration
Species: Oropetium thomaeum
Database: MapMan bin assignment (PLAZA 5.0)
Identifier: 26.7.2.4
Parent bin: External stimuli response > toxic compounds > arsenic
Child terms with annotated genes: External stimuli response > toxic compounds > arsenic > vacuolar sequestration > glutathione S-conjugate transporter (1)

External stimuli response > toxic compounds > arsenic > vacuolar sequestration > glutathione S-conjugate transporter (1):
Ot_Chr6_g01726
